Organism: Thermanaerosceptrum fracticalcis. Proteins placed by automatic annotation (unreviewed entries).

Member: molybdopterin molybdotransferase (EC 2.10.1.1). Genes: BR63_07780 (A0A7G6E2B6), BR63_07785 (A0A7G6E2B7), BR63_09285 (A0A7G6E333)
  adenylyl-molybdopterin + molybdate = Mo-molybdopterin + AMP + H(+) [RHEA:35047]
Member: GTP 3',8-cyclase (EC 4.1.99.22). Genes: moaA (BR63_07765, A0A7G6E2B4)
  GTP + AH2 + S-adenosyl-L-methionine = (8S)-3',8-cyclo-7,8-dihydroguanosine 5'-triphosphate + 5'-deoxyadenosine + L-methionine + A + H(+) [RHEA:49576]
Member: cyclic pyranopterin monophosphate synthase (EC 4.6.1.17). Genes: moaC (BR63_07760, A0A7G6E2B3)
  (8S)-3',8-cyclo-7,8-dihydroguanosine 5'-triphosphate = cyclic pyranopterin phosphate + diphosphate [RHEA:49580]
Other members. Genes: BR63_07755 (A0A7G6E2B2)

Pathway: molybdopterin biosynthesis (cofactor biosynthesis) in Thermanaerosceptrum fracticalcis.
